One subsystem of EMBL GEMs Sideroxydans lithotrophicus ES 1, a genome-scale metabolic model of Sideroxydans lithotrophicus ES 1: 11 reactions and 16 genes.
The model file names no subsystems; reactions are grouped by the subsystem or pathway that their identifiers have in BiGG, VMH, KEGG or MetaCyc, so a group may be only a fragment of its pathway.

1. Alanyl aminopeptidase (cys-gly), EC 3.4.13.18
   Cys-Gly + H2O → L-Cysteine + Glycine  (cytosol)
   Genes: WP_013029370.1 or WP_013030381.1 or WP_013030534.1 or WP_013030642.1

2. Cysteine desulfurase
   L-Cysteine → L-Alanine + Sulfur  (cytosol)
   Genes: WP_013030381.1

3. Sulfate adenyltransferase, EC 2.7.7.4
   ATP + GTP + H2O + Sulfate → Adenosine 5'-phosphosulfate + GDP + Phosphate + Diphosphate  (cytosol)
   Genes: WP_013028891.1 or (WP_013029170.1 and WP_083775056.1)

4. Adenylyl-sulfate kinase, EC 2.7.1.25
   Adenosine 5'-phosphosulfate + ATP → ADP + H+ + 3'-Phosphoadenylyl sulfate  (cytosol)
   Genes: WP_013030795.1 or (WP_013029170.1 and WP_083775056.1)

5. Phosphoadenylyl-sulfate reductase (thioredoxin), EC 1.8.4.8
   3'-Phosphoadenylyl sulfate + Reduced thioredoxin → 2 H+ + Adenosine 3',5'-bisphosphate + Sulfite + Oxidized thioredoxin  (cytosol)
   Genes: WP_013029147.1

6. 3',5'-bisphosphate nucleotidase, EC 3.1.3.7
   H2O + Adenosine 3',5'-bisphosphate → AMP + Phosphate  (cytosol)

7. Phosphoadenylyl-sulfate reductase (glutaredoxin), EC 1.8.4.8
   Glutaredoxin (reduced) + 3'-Phosphoadenylyl sulfate → Glutaredoxin (oxidized) + 2 H+ + Adenosine 3',5'-bisphosphate + Sulfite  (cytosol)
   Genes: WP_013029380.1 or WP_013030736.1

8. Serine O-acetyltransferase, EC 2.3.1.30
   Acetyl-CoA + L-Serine ⇌ O-Acetyl-L-serine + CoA  (cytosol)
   Genes: WP_013028945.1 or WP_013030383.1

9. Cysteine synthase, EC 2.5.1.65
   O-Acetyl-L-serine + Hydrogen sulfide → Acetate + L-Cysteine + H+  (cytosol)
   Genes: WP_013029307.1 or WP_013029308.1

10. O-acetyl-L-serine sulfhydrylase, EC 2.5.1.47
   O-Acetyl-L-serine + Thiosulfate → Acetate + S-Sulfo-L-cysteine  (cytosol)
   Genes: WP_013028734.1

11. S-sulfo-L-cysteine sulfite lyase
   2 Reduced glutathione + S-Sulfo-L-cysteine → L-Cysteine + Oxidized glutathione + H+ + Sulfite  (cytosol)

Genes: WP_013030795.1, WP_013029170.1, WP_083775056.1, WP_013029370.1, WP_013030381.1, WP_013030534.1, WP_013030642.1, WP_013029307.1, WP_013029308.1, WP_013029147.1, WP_013029380.1, WP_013030736.1, WP_013028891.1, WP_013028945.1, WP_013030383.1, WP_013028734.1

Subsystem: Cysteine Metabolism